Clusters of the STRING functional association network
Organism: Triticum urartu

ABC transporters in lipid homeostasis, and Type II CAAX prenyl endopeptidase Rce1-like: TRIUR3_32280, TRIUR3_21204, TRIUR3_02486, TRIUR3_27786, TRIUR3_19336, TRIUR3_06261, TRIUR3_09325, TRIUR3_08871, TRIUR3_11078, TRIUR3_03595, TRIUR3_07051, TRIUR3_17834, T1NLZ3_TRIUA
Mixed, incl. Type II CAAX prenyl endopeptidase Rce1-like, and Terpenoid transport: TRIUR3_32280, TRIUR3_21204, TRIUR3_02486, TRIUR3_19336, TRIUR3_09325, TRIUR3_08871, TRIUR3_17834
Mixed, incl. Abaxial cell fate specification, and Peroxidases heam-ligand binding site: TRIUR3_23338, TRIUR3_28102, T1LD34_TRIUA, T1LE21_TRIUA, T1LWK2_TRIUA, T1MV41_TRIUA
Protein TRIGALACTOSYLDIACYLGLYCEROL 2-like, and ATPase dependent transmembrane transport complex: TRIUR3_13974, TRIUR3_05268, TRIUR3_00420, TRIUR3_10997, TRIUR3_10996
ATP-binding cassette transporter, PDR-like subfamily G, domain 1, and Las17-binding protein actin regulator: TRIUR3_09749, TRIUR3_29501, TRIUR3_02168, TRIUR3_10279, T1NQ28_TRIUA
Mixed, incl. Dipeptide transport, and Type 1 protein exporter: TRIUR3_04052, TRIUR3_10012, TRIUR3_10086, TRIUR3_31810, TRIUR3_01252, TRIUR3_03427, TRIUR3_11436, T1LEV5_TRIUA, T1MV81_TRIUA, T1N249_TRIUA
Type 1 protein exporter, and Potassium transporter: TRIUR3_10012, TRIUR3_10086, TRIUR3_01252, T1MV81_TRIUA, T1N249_TRIUA
Mitochondrial calcium ion transport, and Domain associated at C-terminal with AAA: TRIUR3_11415, TRIUR3_11414, TRIUR3_00691, TRIUR3_15527, TRIUR3_18419, TRIUR3_13087, TRIUR3_08925, TRIUR3_02114, TRIUR3_21945, TRIUR3_14253, TRIUR3_00689, TRIUR3_32023, TRIUR3_02119, TRIUR3_02117, TRIUR3_08102, TRIUR3_21186, TRIUR3_20089, TRIUR3_21173, TRIUR3_19426, TRIUR3_10412, TRIUR3_22990, TRIUR3_30733, TRIUR3_17605, TRIUR3_19045, TRIUR3_02514, TRIUR3_19357, TRIUR3_02116, TRIUR3_22238, TRIUR3_08001, TRIUR3_10570, TRIUR3_08533, TRIUR3_18134, TRIUR3_19044, TRIUR3_01316, TRIUR3_35170, TRIUR3_02115, TRIUR3_35419, TRIUR3_26868, TRIUR3_13122, TRIUR3_10203, TRIUR3_31769, TRIUR3_02519, TRIUR3_22884, TRIUR3_25146, TRIUR3_21904, TRIUR3_27459, TRIUR3_19502, TRIUR3_15839, TRIUR3_15192, TRIUR3_05243, TRIUR3_22234, T1L8B9_TRIUA, T1L8C0_TRIUA, T1LMC5_TRIUA, T1LMC7_TRIUA, T1LUW4_TRIUA, T1MBV4_TRIUA, T1NJE4_TRIUA
Mitochondrial calcium ion transport, and Domain associated at C-terminal with AAA: TRIUR3_11415, TRIUR3_11414, TRIUR3_00691, TRIUR3_15527, TRIUR3_18419, TRIUR3_13087, TRIUR3_08925, TRIUR3_02114, TRIUR3_14253, TRIUR3_00689, TRIUR3_32023, TRIUR3_02119, TRIUR3_02117, TRIUR3_08102, TRIUR3_21186, TRIUR3_20089, TRIUR3_21173, TRIUR3_10412, TRIUR3_22990, TRIUR3_30733, TRIUR3_17605, TRIUR3_19045, TRIUR3_02514, TRIUR3_19357, TRIUR3_22238, TRIUR3_08001, TRIUR3_10570, TRIUR3_08533, TRIUR3_18134, TRIUR3_19044, TRIUR3_01316, TRIUR3_35170, TRIUR3_35419, TRIUR3_26868, TRIUR3_13122, TRIUR3_10203, TRIUR3_31769, TRIUR3_02519, TRIUR3_22884, TRIUR3_25146, TRIUR3_21904, TRIUR3_27459, TRIUR3_19502, TRIUR3_15839, TRIUR3_15192, TRIUR3_05243, TRIUR3_22234, T1L8B9_TRIUA, T1L8C0_TRIUA, T1LMC5_TRIUA, T1LMC7_TRIUA, T1LUW4_TRIUA, T1NJE4_TRIUA
Mixed, incl. Protein of unknown function DUF724, and Rejection of pollen from other species: TRIUR3_27701, TRIUR3_12663, TRIUR3_27312, T1MH60_TRIUA, T1MQ60_TRIUA
Mitochondrial calcium ion transport, and Peptidase S54, rhomboid: TRIUR3_11415, TRIUR3_11414, TRIUR3_00691, TRIUR3_15527, TRIUR3_18419, TRIUR3_13087, TRIUR3_08925, TRIUR3_14253, TRIUR3_00689, TRIUR3_32023, TRIUR3_08102, TRIUR3_21186, TRIUR3_20089, TRIUR3_21173, TRIUR3_10412, TRIUR3_22990, TRIUR3_30733, TRIUR3_19045, TRIUR3_02514, TRIUR3_19357, TRIUR3_22238, TRIUR3_08001, TRIUR3_10570, TRIUR3_08533, TRIUR3_18134, TRIUR3_19044, TRIUR3_01316, TRIUR3_35170, TRIUR3_35419, TRIUR3_26868, TRIUR3_13122, TRIUR3_10203, TRIUR3_31769, TRIUR3_02519, TRIUR3_22884, TRIUR3_25146, TRIUR3_21904, TRIUR3_27459, TRIUR3_19502, TRIUR3_15839, TRIUR3_15192, TRIUR3_05243, TRIUR3_22234, T1L8B9_TRIUA, T1L8C0_TRIUA, T1LMC5_TRIUA, T1LUW4_TRIUA, T1NJE4_TRIUA
Mitochondrial calcium ion transport: TRIUR3_11415, TRIUR3_11414, TRIUR3_00691, TRIUR3_15527, TRIUR3_18419, TRIUR3_13087, TRIUR3_08925, TRIUR3_14253, TRIUR3_00689, TRIUR3_08102, TRIUR3_21186, TRIUR3_20089, TRIUR3_21173, TRIUR3_10412, TRIUR3_22990, TRIUR3_30733, TRIUR3_19045, TRIUR3_02514, TRIUR3_22238, TRIUR3_08001, TRIUR3_10570, TRIUR3_08533, TRIUR3_18134, TRIUR3_19044, TRIUR3_35419, TRIUR3_26868, TRIUR3_13122, TRIUR3_31769, TRIUR3_02519, TRIUR3_25146, TRIUR3_21904, TRIUR3_27459, TRIUR3_19502, TRIUR3_15839, TRIUR3_15192, TRIUR3_05243, TRIUR3_22234, T1L8B9_TRIUA, T1L8C0_TRIUA, T1LMC5_TRIUA, T1NJE4_TRIUA
Mitochondrial calcium ion transport: TRIUR3_11415, TRIUR3_11414, TRIUR3_00691, TRIUR3_15527, TRIUR3_18419, TRIUR3_13087, TRIUR3_08925, TRIUR3_14253, TRIUR3_00689, TRIUR3_08102, TRIUR3_21186, TRIUR3_21173, TRIUR3_10412, TRIUR3_22990, TRIUR3_19045, TRIUR3_02514, TRIUR3_08001, TRIUR3_10570, TRIUR3_08533, TRIUR3_19044, TRIUR3_35419, TRIUR3_26868, TRIUR3_13122, TRIUR3_31769, TRIUR3_02519, TRIUR3_25146, TRIUR3_21904, TRIUR3_27459, TRIUR3_19502, TRIUR3_15192, TRIUR3_05243, TRIUR3_22234, T1L8B9_TRIUA, T1L8C0_TRIUA, T1LMC5_TRIUA
Mitochondrial calcium ion transport: TRIUR3_11415, TRIUR3_11414, TRIUR3_15527, TRIUR3_18419, TRIUR3_13087, TRIUR3_08925, TRIUR3_14253, TRIUR3_00689, TRIUR3_21186, TRIUR3_21173, TRIUR3_10412, TRIUR3_22990, TRIUR3_02514, TRIUR3_08001, TRIUR3_10570, TRIUR3_08533, TRIUR3_19044, TRIUR3_35419, TRIUR3_26868, TRIUR3_31769, TRIUR3_02519, TRIUR3_25146, TRIUR3_21904, TRIUR3_27459, TRIUR3_19502, TRIUR3_15192, TRIUR3_05243, TRIUR3_22234, T1L8B9_TRIUA, T1L8C0_TRIUA
Mitochondrial calcium ion transport: TRIUR3_11415, TRIUR3_11414, TRIUR3_15527, TRIUR3_18419, TRIUR3_13087, TRIUR3_08925, TRIUR3_00689, TRIUR3_21173, TRIUR3_10412, TRIUR3_22990, TRIUR3_08001, TRIUR3_10570, TRIUR3_08533, TRIUR3_26868, TRIUR3_31769, TRIUR3_02519, TRIUR3_25146, TRIUR3_27459, TRIUR3_19502, TRIUR3_15192, TRIUR3_05243, TRIUR3_22234
Uniplex complex, and Prohibitin: TRIUR3_11414, TRIUR3_18419, TRIUR3_13087, TRIUR3_00689, TRIUR3_21173, TRIUR3_22990, TRIUR3_08001, TRIUR3_10570, TRIUR3_08533, TRIUR3_26868, TRIUR3_02519, TRIUR3_25146, TRIUR3_27459, TRIUR3_15192, TRIUR3_05243
Mixed, incl. Prohibitin, and m-AAA complex: TRIUR3_11414, TRIUR3_18419, TRIUR3_00689, TRIUR3_08533, TRIUR3_02519, TRIUR3_27459
Uniplex complex, and Multivesicular body assembly: TRIUR3_08001, TRIUR3_10570, TRIUR3_26868, TRIUR3_25146, TRIUR3_15192, TRIUR3_05243
Peptidase M41, and Prohibitin: TRIUR3_11415, TRIUR3_15527, TRIUR3_08925, TRIUR3_31769, TRIUR3_19502
Mostly uncharacterized, incl. Regulation of salicylic acid mediated signaling pathway, and IQ domain-containing protein IQM: TRIUR3_16277, TRIUR3_07599, TRIUR3_15279, TRIUR3_24036, TRIUR3_33803, TRIUR3_08133, TRIUR3_15310, TRIUR3_22319, TRIUR3_19623, TRIUR3_13548, TRIUR3_19185, TRIUR3_30922, TRIUR3_18238, TRIUR3_27053, TRIUR3_04674, TRIUR3_29002, TRIUR3_06899, TRIUR3_07588, TRIUR3_33574, TRIUR3_20907, TRIUR3_11599, TRIUR3_31330, TRIUR3_01650, TRIUR3_03295, TRIUR3_21868, TRIUR3_34622, TRIUR3_32276, TRIUR3_28387, TRIUR3_24730, TRIUR3_11897, TRIUR3_01360, TRIUR3_20160, TRIUR3_17071, TRIUR3_30201, TRIUR3_08740, T1L765_TRIUA, T1LCN2_TRIUA, T1LF77_TRIUA, T1LGI6_TRIUA, T1LLC3_TRIUA, T1LNZ2_TRIUA, T1LTD9_TRIUA, T1LV19_TRIUA, T1LZY9_TRIUA, T1M706_TRIUA, T1MKW4_TRIUA, T1MQ92_TRIUA, T1MXY2_TRIUA, T1N320_TRIUA, T1NH08_TRIUA, T1NQ21_TRIUA, T1NT96_TRIUA, T1NUX6_TRIUA, T1NWE8_TRIUA
Mixed, incl. Regulation of salicylic acid mediated signaling pathway, and IQ domain-containing protein IQM: TRIUR3_16277, TRIUR3_07599, TRIUR3_15279, TRIUR3_24036, TRIUR3_15310, TRIUR3_22319, TRIUR3_19623, TRIUR3_13548, TRIUR3_19185, TRIUR3_30922, TRIUR3_27053, TRIUR3_04674, TRIUR3_29002, TRIUR3_06899, TRIUR3_07588, TRIUR3_33574, TRIUR3_03295, TRIUR3_21868, TRIUR3_34622, TRIUR3_32276, TRIUR3_28387, TRIUR3_11897, TRIUR3_01360, TRIUR3_20160, TRIUR3_08740, T1L765_TRIUA, T1LCN2_TRIUA, T1LLC3_TRIUA, T1LNZ2_TRIUA, T1LTD9_TRIUA, T1LV19_TRIUA, T1LZY9_TRIUA, T1N320_TRIUA, T1NH08_TRIUA, T1NQ21_TRIUA, T1NUX6_TRIUA, T1NWE8_TRIUA
Mixed, incl. Regulation of salicylic acid mediated signaling pathway, and IQ domain-containing protein IQM: TRIUR3_16277, TRIUR3_07599, TRIUR3_15279, TRIUR3_24036, TRIUR3_15310, TRIUR3_22319, TRIUR3_19623, TRIUR3_13548, TRIUR3_19185, TRIUR3_30922, TRIUR3_04674, TRIUR3_29002, TRIUR3_06899, TRIUR3_07588, TRIUR3_33574, TRIUR3_03295, TRIUR3_21868, TRIUR3_28387, TRIUR3_11897, TRIUR3_01360, TRIUR3_20160, T1LCN2_TRIUA, T1LLC3_TRIUA, T1LNZ2_TRIUA, T1LV19_TRIUA, T1LZY9_TRIUA, T1N320_TRIUA, T1NH08_TRIUA, T1NQ21_TRIUA, T1NUX6_TRIUA, T1NWE8_TRIUA
Rhomboid family: TRIUR3_12967, TRIUR3_29335, TRIUR3_10968, TRIUR3_26991, TRIUR3_12771, TRIUR3_33050, T1MF88_TRIUA
Mixed, incl. IQ domain-containing protein IQM, and Regulation of salicylic acid mediated signaling pathway: TRIUR3_16277, TRIUR3_15279, TRIUR3_24036, TRIUR3_15310, TRIUR3_22319, TRIUR3_19623, TRIUR3_19185, TRIUR3_04674, TRIUR3_29002, TRIUR3_06899, TRIUR3_33574, TRIUR3_21868, TRIUR3_28387, TRIUR3_11897, TRIUR3_01360, TRIUR3_20160, T1LCN2_TRIUA, T1LLC3_TRIUA, T1LNZ2_TRIUA, T1LV19_TRIUA, T1LZY9_TRIUA, T1N320_TRIUA, T1NH08_TRIUA, T1NQ21_TRIUA, T1NUX6_TRIUA
Mixed, incl. IQ domain-containing protein IQM, and Regulation of salicylic acid mediated signaling pathway: TRIUR3_16277, TRIUR3_15279, TRIUR3_24036, TRIUR3_15310, TRIUR3_19623, TRIUR3_19185, TRIUR3_04674, TRIUR3_06899, TRIUR3_33574, TRIUR3_21868, TRIUR3_11897, TRIUR3_01360, TRIUR3_20160, T1LLC3_TRIUA, T1LNZ2_TRIUA, T1LV19_TRIUA, T1LZY9_TRIUA, T1NH08_TRIUA, T1NQ21_TRIUA, T1NUX6_TRIUA
Protein import into mitochondrial matrix, and Tim10-like: TRIUR3_05501, TRIUR3_03168, TRIUR3_26430, TRIUR3_22645, TRIUR3_21995, TRIUR3_22193, TRIUR3_23157, TRIUR3_26232, TRIUR3_04391, TRIUR3_05502, TRIUR3_25725, TRIUR3_10211, TRIUR3_09703, TRIUR3_30226, TRIUR3_31250, TRIUR3_04754, TRIUR3_27872, TRIUR3_03924, TRIUR3_07624, TRIUR3_28196, TRIUR3_11997, TRIUR3_04858, TRIUR3_07623, TRIUR3_05896, TRIUR3_24415, TRIUR3_25308, TRIUR3_33876, T1LFI1_TRIUA, T1MK41_TRIUA, T1MR36_TRIUA, T1MXG6_TRIUA, T1MZH0_TRIUA, T1N178_TRIUA, T1N191_TRIUA, T1N1A4_TRIUA, T1NE09_TRIUA
Protein import into mitochondrial matrix, and TIM22 mitochondrial import inner membrane insertion complex: TRIUR3_05501, TRIUR3_03168, TRIUR3_26430, TRIUR3_21995, TRIUR3_22193, TRIUR3_05502, TRIUR3_25725, TRIUR3_30226, TRIUR3_31250, TRIUR3_04754, TRIUR3_27872, TRIUR3_03924, TRIUR3_07624, TRIUR3_28196, TRIUR3_04858, TRIUR3_07623, TRIUR3_05896, TRIUR3_24415, TRIUR3_25308, T1LFI1_TRIUA, T1MK41_TRIUA, T1MXG6_TRIUA, T1N191_TRIUA, T1N1A4_TRIUA, T1NE09_TRIUA
TIM23 mitochondrial import inner membrane translocase complex, and TIM22 mitochondrial import inner membrane insertion complex: TRIUR3_26430, TRIUR3_21995, TRIUR3_22193, TRIUR3_25725, TRIUR3_30226, TRIUR3_31250, TRIUR3_04754, TRIUR3_27872, TRIUR3_03924, TRIUR3_07624, TRIUR3_28196, TRIUR3_04858, TRIUR3_07623, TRIUR3_05896, TRIUR3_24415, TRIUR3_25308, T1LFI1_TRIUA, T1MK41_TRIUA, T1N191_TRIUA, T1NE09_TRIUA
Mixed, incl. Tim17/Tim22/Tim23/Pmp24 family, and Mitochondrial import inner membrane translocase subunit Tim21: TRIUR3_26430, TRIUR3_21995, TRIUR3_25725, TRIUR3_30226, TRIUR3_31250, TRIUR3_04754, TRIUR3_27872, TRIUR3_03924, TRIUR3_07624, TRIUR3_28196, TRIUR3_24415, TRIUR3_25308, T1LFI1_TRIUA, T1MK41_TRIUA, T1N191_TRIUA
Mixed, incl. Allinase, and Tim44-like domain: TRIUR3_04754, TRIUR3_24415, TRIUR3_25308, T1MK41_TRIUA, T1N191_TRIUA
Mixed, incl. IQ domain-containing protein IQM, and Regulation of glycolytic process: TRIUR3_16277, TRIUR3_15279, TRIUR3_24036, TRIUR3_15310, TRIUR3_19185, TRIUR3_04674, TRIUR3_33574, TRIUR3_21868, TRIUR3_01360, T1LLC3_TRIUA, T1LNZ2_TRIUA, T1NH08_TRIUA, T1NQ21_TRIUA
Mixed, incl. Mitochondrial import inner membrane translocase subunit Tim21, and Protodermal factor 1: TRIUR3_26430, TRIUR3_30226, TRIUR3_31250, TRIUR3_27872, TRIUR3_03924, TRIUR3_07624, TRIUR3_28196
Mixed, incl. Regulation of glycolytic process, and IQ domain-containing protein IQM: TRIUR3_24036, TRIUR3_15310, TRIUR3_04674, TRIUR3_21868, T1LLC3_TRIUA, T1NH08_TRIUA
Tim10-like, and Protein insertion into mitochondrial inner membrane: TRIUR3_23157, TRIUR3_26232, TRIUR3_04391, TRIUR3_10211, TRIUR3_09703, TRIUR3_11997, TRIUR3_33876, T1MR36_TRIUA, T1MZH0_TRIUA, T1N178_TRIUA
Tim10/DDP family zinc finger: TRIUR3_04391, TRIUR3_11997, TRIUR3_33876, T1MR36_TRIUA, T1N178_TRIUA
Single-strand binding protein family, and PPIC-type PPIASE domain: TRIUR3_14192, TRIUR3_00979, TRIUR3_23695, TRIUR3_34231, T1L9G1_TRIUA
Mixed, incl. Pumilio-like repeats, and Copper chaperone activity: TRIUR3_19950, TRIUR3_11921, TRIUR3_21641, TRIUR3_28778, TRIUR3_13982, TRIUR3_26138, TRIUR3_25196, TRIUR3_31405, TRIUR3_06506, TRIUR3_01442, TRIUR3_20274, TRIUR3_08413, TRIUR3_16682, TRIUR3_09471, TRIUR3_25564, TRIUR3_22000, TRIUR3_08958, TRIUR3_02582, TRIUR3_22502, TRIUR3_27510, TRIUR3_22324, TRIUR3_25999, TRIUR3_07904, TRIUR3_04910, TRIUR3_07602, TRIUR3_04551, TRIUR3_08423, TRIUR3_00569, T1L812_TRIUA, T1LP32_TRIUA, T1LR73_TRIUA, T1MG37_TRIUA, T1MIB1_TRIUA, T1MNA5_TRIUA, T1MPH0_TRIUA, T1N5V5_TRIUA, T1N859_TRIUA, T1NNR4_TRIUA, T1NV78_TRIUA
Mixed, incl. Pumilio-like repeats, and Copper chaperone activity: TRIUR3_19950, TRIUR3_11921, TRIUR3_21641, TRIUR3_28778, TRIUR3_13982, TRIUR3_26138, TRIUR3_25196, TRIUR3_01442, TRIUR3_20274, TRIUR3_08413, TRIUR3_16682, TRIUR3_09471, TRIUR3_25564, TRIUR3_22000, TRIUR3_08958, TRIUR3_02582, TRIUR3_22502, TRIUR3_27510, TRIUR3_22324, TRIUR3_25999, TRIUR3_07904, TRIUR3_04910, TRIUR3_07602, TRIUR3_04551, T1LP32_TRIUA, T1LR73_TRIUA, T1MG37_TRIUA, T1MIB1_TRIUA, T1MNA5_TRIUA, T1MPH0_TRIUA, T1N5V5_TRIUA, T1NNR4_TRIUA, T1NV78_TRIUA
Mixed, incl. Copper chaperone activity, and CHCH domain: TRIUR3_21641, TRIUR3_28778, TRIUR3_13982, TRIUR3_25196, TRIUR3_01442, TRIUR3_20274, TRIUR3_08413, TRIUR3_16682, TRIUR3_22000, TRIUR3_08958, TRIUR3_02582, TRIUR3_22502, TRIUR3_27510, TRIUR3_22324, TRIUR3_07904, TRIUR3_07602, TRIUR3_04551, T1LP32_TRIUA, T1LR73_TRIUA, T1MG37_TRIUA, T1MIB1_TRIUA, T1MPH0_TRIUA, T1N5V5_TRIUA, T1NNR4_TRIUA, T1NV78_TRIUA
Mixed, incl. Cytochrome C oxidase copper chaperone (COX17), and CHCH domain: TRIUR3_13982, TRIUR3_25196, TRIUR3_01442, TRIUR3_16682, TRIUR3_08958, TRIUR3_02582, TRIUR3_22502, TRIUR3_27510, TRIUR3_07602, TRIUR3_04551, T1LP32_TRIUA, T1LR73_TRIUA, T1MG37_TRIUA, T1MPH0_TRIUA, T1N5V5_TRIUA, T1NNR4_TRIUA
